Cell cycle organisation > cytokinesis > phragmoplast microtubule organization > Kinesin-12-regulating protein kinase (TIO)
Oryza sativa ssp. japonica, MapMan bin assignment (PLAZA 5.0)

Identifier: 13.4.3.2
Parent bin: Cell cycle organisation > cytokinesis > phragmoplast microtubule organization

Genes assigned to this bin (1):
- LOC4352122 (serine/threonine-protein kinase TIO)
